EMBL GEMs Chlorogloeopsis fritschii PCC 6912: Glycerophospholipid metabolism
Organism: Chlorogloeopsis fritschii PCC 6912
103 reactions and 19 genes.
The model file names no subsystems; reactions are grouped by the subsystem or pathway that their identifiers have in BiGG, VMH, KEGG or MetaCyc, so a group may be only a fragment of its pathway.

1. Acyl-(acyl carrier protein):phosphate acyltransferase (C12:0)
   Dodecanoyl-ACP (n-C12:0ACP) + H+ + Phosphate → Acyl carrier protein + Dodecanoly-phosphate (n-C12:0)  (cytosol)
   Genes: WP_016874861.1

2. Acyl-phosphate:glycerol-3-phosphate acyltransferase (C12:0)
   Dodecanoly-phosphate (n-C12:0) + Glycerol 3-phosphate → 1-dodecanoyl-sn-glycerol 3-phosphate + H+ + Phosphate  (cytosol)

3. 1-tetradecanoyl-sn-glycerol 3-phosphate O-acyltransferase (n-C12:0), EC 2.3.1.51
   1-dodecanoyl-sn-glycerol 3-phosphate + Dodecanoyl-ACP (n-C12:0ACP) → Acyl carrier protein + 1,2-didodecanoyl-sn-glycerol 3-phosphate  (cytosol)
   Genes: WP_016872488.1 or WP_016874224.1 or WP_016876394.1

4. CDP-diacylglycerol synthetase (n-C12:0), EC 2.7.7.41
   CTP + H+ + 1,2-didodecanoyl-sn-glycerol 3-phosphate → CDP-1,2-didodecanoylglycerol + Diphosphate  (cytosol)

5. Phosphatidylglycerol synthase (n-C12:0), EC 2.7.8.5
   CDP-1,2-didodecanoylglycerol + Glycerol 3-phosphate → CMP + H+ + Phosphatidylglycerophosphate (didodecanoyl, n-C12:0)  (cytosol)

6. Phosphatidylglycerol phosphate phosphatase (n-C14:0), EC 3.1.3.27
   H2O + Phosphatidylglycerophosphate (didodecanoyl, n-C12:0) → Phosphatidylglycerol (didodecanoyl, n-C12:0) + Phosphate  (cytosol)

7. Acylphosphatase (C12:0)
   Dodecanoly-phosphate (n-C12:0) + H2O → Dodecanoate (n-C12:0) + 2 H+ + Phosphate  (cytosol)
   Genes: WP_016876630.1

8. 2-acyl-glycerophospho-ethanolamine acyltransferase (n-C12:0)
   2-Acyl-sn-glycero-3-phosphoethanolamine (n-C12:0) + ATP + Dodecanoate (n-C12:0) → AMP + Phosphatidylethanolamine (didodecanoyl, n-C12:0) + Diphosphate  (cytosol)
   Genes: WP_016873821.1

9. Acyl-(acyl carrier protein):phosphate acyltransferase (C14:0)
   H+ + Myristoyl-ACP (n-C14:0ACP) + Phosphate → Acyl carrier protein + Tetradecanoyl-phosphate (n-C14:0)  (cytosol)
   Genes: WP_016874861.1

10. Acylphosphatase (C14:0)
   H2O + Tetradecanoyl-phosphate (n-C14:0) → 2 H+ + Phosphate + Tetradecanoate (n-C14:0)  (cytosol)
   Genes: WP_016876630.1

11. 2-acyl-glycerophospho-ethanolamine acyltransferase (n-C14:0)
   2-Acyl-sn-glycero-3-phosphoethanolamine (n-C14:0) + ATP + Tetradecanoate (n-C14:0) → AMP + Phosphatidylethanolamine (ditetradecanoyl, n-C14:0) + Diphosphate  (cytosol)
   Genes: WP_016873821.1

12. Acyl-(acyl carrier protein):phosphate acyltransferase (C14:1)
   H+ + Phosphate + Cis-tetradec-7-enoyl-[acyl-carrier protein] (n-C14:1) → Acyl carrier protein + Tetradecanoyl-phosphate (n-C14:1)  (cytosol)
   Genes: WP_016874861.1

13. Acylphosphatase (C14:1)
   H2O + Tetradecanoyl-phosphate (n-C14:1) → 2 H+ + Phosphate + Tetradecenoate (n-C14:1)  (cytosol)
   Genes: WP_016876630.1

14. 2-acyl-glycerophospho-ethanolamine acyltransferase (n-C14:1)
   2-Acyl-sn-glycero-3-phosphoethanolamine (n-C14:1) + ATP + Tetradecenoate (n-C14:1) → AMP + Phosphatidylethanolamine (ditetradec-7-enoyl, n-C14:1) + Diphosphate  (cytosol)
   Genes: WP_016873821.1

15. Acyl-(acyl carrier protein):phosphate acyltransferase (C16:0)
   H+ + Palmitoyl-ACP (n-C16:0ACP) + Phosphate → Acyl carrier protein + Hexadecanoyl-phosphate (n-C16:0)  (cytosol)
   Genes: WP_016874861.1

16. Acylphosphatase (C16:0)
   H2O + Hexadecanoyl-phosphate (n-C16:0) → 2 H+ + Hexadecanoate (n-C16:0) + Phosphate  (cytosol)
   Genes: WP_016876630.1

17. 2-acyl-glycerophospho-ethanolamine acyltransferase (n-C16:0), EC 2.3.1.40
   2-Acyl-sn-glycero-3-phosphoethanolamine (n-C16:0) + ATP + Hexadecanoate (n-C16:0) → AMP + Phosphatidylethanolamine (dihexadecanoyl, n-C16:0) + Diphosphate  (cytosol)
   Genes: WP_016873821.1

18. Acyl-(acyl carrier protein):phosphate acyltransferase (C16:1)
   H+ + Cis-hexadec-9-enoyl-[acyl-carrier protein] (n-C16:1) + Phosphate → Acyl carrier protein + Hexadecanoyl-phosphate (n-C16:1)  (cytosol)
   Genes: WP_016874861.1

19. Acylphosphatase (C16:1)
   H2O + Hexadecanoyl-phosphate (n-C16:1) → 2 H+ + Hexadecenoate (n-C16:1) + Phosphate  (cytosol)
   Genes: WP_016876630.1

20. Acyl-(acyl carrier protein):phosphate acyltransferase (C18:0)
   H+ + Octadecanoyl-ACP (n-C18:0ACP) + Phosphate → Acyl carrier protein + Octadecanoyl-phosphate (n-C18:0)  (cytosol)
   Genes: WP_016874861.1

21. Acylphosphatase (C18:0)
   H2O + Octadecanoyl-phosphate (n-C18:0) → 2 H+ + Octadecanoate (n-C18:0) + Phosphate  (cytosol)
   Genes: WP_016876630.1

22. 2-acyl-glycerophospho-ethanolamine acyltransferase (n-C18:0), EC 2.3.1.40
   2-Acyl-sn-glycero-3-phosphoethanolamine (n-C18:0) + ATP + Octadecanoate (n-C18:0) → AMP + Phosphatidylethanolamine (dioctadecanoyl, n-C18:0) + Diphosphate  (cytosol)
   Genes: WP_016873821.1

23. Acyl-(acyl carrier protein):phosphate acyltransferase (C18:1)
   H+ + Cis-octadec-11-enoyl-[acyl-carrier protein] (n-C18:1) + Phosphate → Acyl carrier protein + Octadecanoyl-phosphate (n-C18:1)  (cytosol)
   Genes: WP_016874861.1

24. Acylphosphatase (C18:1)
   H2O + Octadecanoyl-phosphate (n-C18:1) → 2 H+ + Octadecenoate (n-C18:1) + Phosphate  (cytosol)
   Genes: WP_016876630.1

25. Diacylglycerol kinase (n-C12:0)
   1,2-Diacyl-sn-glycerol (didodecanoyl, n-C12:0) + ATP → ADP + H+ + 1,2-didodecanoyl-sn-glycerol 3-phosphate  (cytosol)
   Genes: WP_016873542.1

26. Diacylglycerol kinase (n-C14:0)
   1,2-Diacyl-sn-glycerol (ditetradecanoyl, n-C14:0) + ATP → ADP + H+ + 1,2-ditetradecanoyl-sn-glycerol 3-phosphate  (cytosol)
   Genes: WP_016873542.1

27. CDP-diacylglycerol synthetase (n-C14:0), EC 2.7.7.41
   CTP + H+ + 1,2-ditetradecanoyl-sn-glycerol 3-phosphate → CDP-1,2-ditetradecanoylglycerol + Diphosphate  (cytosol)

28. Phosphatidylglycerol synthase (n-C14:0)
   CDP-1,2-ditetradecanoylglycerol + Glycerol 3-phosphate → CMP + H+ + Phosphatidylglycerophosphate (ditetradecanoyl, n-C14:0)  (cytosol)

29. Phosphatidylglycerol phosphate phosphatase (n-C14:0)
   H2O + Phosphatidylglycerophosphate (ditetradecanoyl, n-C14:0) → Phosphatidylglycerol (ditetradecanoyl, n-C14:0) + Phosphate  (cytosol)

30. Diacylglycerol kinase (n-C16:0), EC 2.7.1.107
   1,2-Diacyl-sn-glycerol (dihexadecanoyl, n-C16:0) + ATP → ADP + H+ + 1,2-dihexadecanoyl-sn-glycerol 3-phosphate  (cytosol)
   Genes: WP_016873542.1

31. CDP-diacylglycerol synthetase (n-C16:0), EC 2.7.7.41
   CTP + H+ + 1,2-dihexadecanoyl-sn-glycerol 3-phosphate → CDP-1,2-dihexadecanoylglycerol + Diphosphate  (cytosol)
   Genes: WP_016872530.1

32. Phosphatidylglycerol synthase (n-C16:0), EC 2.7.8.5
   CDP-1,2-dihexadecanoylglycerol + Glycerol 3-phosphate → CMP + H+ + Phosphatidylglycerophosphate (dihexadecanoyl, n-C16:0)  (cytosol)
   Genes: WP_016879337.1

33. Phosphatidylglycerol phosphate phosphatase (n-C16:0), EC 3.1.3.27
   H2O + Phosphatidylglycerophosphate (dihexadecanoyl, n-C16:0) → Phosphatidylglycerol (dihexadecanoyl, n-C16:0) + Phosphate  (cytosol)

34. Phosphatidylserine syntase (n-C16:0), EC 2.7.8.8
   CDP-1,2-dihexadecanoylglycerol + L-Serine → CMP + H+ + Phosphatidylserine (dihexadecanoyl, n-C16:0)  (cytosol)
   Genes: WP_016878262.1

35. Phosphatidylserine decarboxylase (n-C16:0), EC 4.1.1.65
   H+ + Phosphatidylserine (dihexadecanoyl, n-C16:0) → CO2 + Phosphatidylethanolamine (dihexadecanoyl, n-C16:0)  (cytosol)

36. Diacylglycerol kinase (n-C16:1)
   1,2-Diacyl-sn-glycerol (dihexadec-9-enoyl, n-C16:1) + ATP → ADP + H+ + 1,2-dihexadec-9-enoyl-sn-glycerol 3-phosphate  (cytosol)
   Genes: WP_016873542.1

37. CDP-diacylglycerol synthetase (n-C16:1), EC 2.7.7.41
   CTP + H+ + 1,2-dihexadec-9-enoyl-sn-glycerol 3-phosphate → CDP-1,2-dihexadec-9-enoylglycerol + Diphosphate  (cytosol)
   Genes: WP_016872530.1

38. Phosphatidylglycerol synthase (n-C16:1), EC 2.7.8.5
   CDP-1,2-dihexadec-9-enoylglycerol + Glycerol 3-phosphate → CMP + H+ + Phosphatidylglycerophosphate (dihexadec-9-enoyl, n-C16:1)  (cytosol)
   Genes: WP_016879337.1

39. Phosphatidylglycerol phosphate phosphatase (n-C16:1), EC 3.1.3.27
   H2O + Phosphatidylglycerophosphate (dihexadec-9-enoyl, n-C16:1) → Phosphatidylglycerol (dihexadec-9-enoyl, n-C16:1) + Phosphate  (cytosol)

40. Phosphatidylserine syntase (n-C16:1), EC 2.7.8.8
   CDP-1,2-dihexadec-9-enoylglycerol + L-Serine → CMP + H+ + Phosphatidylserine (dihexadec-9-enoyl, n-C16:1)  (cytosol)
   Genes: WP_016878262.1

41. Phosphatidylserine decarboxylase (n-C16:1), EC 4.1.1.65
   H+ + Phosphatidylserine (dihexadec-9-enoyl, n-C16:1) → CO2 + Phosphatidylethanolamine (dihexadec-9enoyl, n-C16:1)  (cytosol)

42. Diacylglycerol kinase (n-C18:0)
   1,2-Diacyl-sn-glycerol (dioctadecanoyl, n-C18:0) + ATP → ADP + H+ + 1,2-dioctadecanoyl-sn-glycerol 3-phosphate  (cytosol)
   Genes: WP_016873542.1

43. CDP-diacylglycerol synthetase (n-C18:0), EC 2.7.7.41
   CTP + H+ + 1,2-dioctadecanoyl-sn-glycerol 3-phosphate → CDP-1,2-dioctadecanoylglycerol + Diphosphate  (cytosol)
   Genes: WP_016872530.1

44. Phosphatidylglycerol synthase (n-C18:0), EC 2.7.8.5
   CDP-1,2-dioctadecanoylglycerol + Glycerol 3-phosphate → CMP + H+ + Phosphatidylglycerophosphate (dioctadecanoyl, n-C18:0)  (cytosol)
   Genes: WP_016879337.1

45. Phosphatidylglycerol phosphate phosphatase (n-C18:0), EC 3.1.3.27
   H2O + Phosphatidylglycerophosphate (dioctadecanoyl, n-C18:0) → Phosphatidylglycerol (dioctadecanoyl, n-C18:0) + Phosphate  (cytosol)

46. Phosphatidylserine syntase (n-C18:0), EC 2.7.8.8
   CDP-1,2-dioctadecanoylglycerol + L-Serine → CMP + H+ + Phosphatidylserine (dioctadecanoyl, n-C18:0)  (cytosol)
   Genes: WP_016878262.1

47. Phosphatidylserine decarboxylase (n-C18:0), EC 4.1.1.65
   H+ + Phosphatidylserine (dioctadecanoyl, n-C18:0) → CO2 + Phosphatidylethanolamine (dioctadecanoyl, n-C18:0)  (cytosol)

48. Diacylglycerol kinase (n-C18:1)
   1,2-Diacyl-sn-glycerol (dioctadec-11-enoyl, n-C18:1) + ATP → ADP + H+ + 1,2-dioctadec-11-enoyl-sn-glycerol 3-phosphate  (cytosol)
   Genes: WP_016873542.1

49. CDP-diacylglycerol synthetase (n-C18:1), EC 2.7.7.41
   CTP + H+ + 1,2-dioctadec-11-enoyl-sn-glycerol 3-phosphate → CDP-1,2-dioctadec-11-enoylglycerol + Diphosphate  (cytosol)
   Genes: WP_016872530.1

50. Phosphatidylglycerol synthase (n-C18:1), EC 2.7.8.5
   CDP-1,2-dioctadec-11-enoylglycerol + Glycerol 3-phosphate → CMP + H+ + Phosphatidylglycerophosphate (dioctadec-11-enoyl, n-C18:1)  (cytosol)
   Genes: WP_016879337.1

51. Phosphatidylglycerol phosphate phosphatase (n-C18:1), EC 3.1.3.27
   H2O + Phosphatidylglycerophosphate (dioctadec-11-enoyl, n-C18:1) → Phosphatidylglycerol (dioctadec-11-enoyl, n-C18:1) + Phosphate  (cytosol)

52. Phosphatidylserine syntase (n-C18:1), EC 2.7.8.8
   CDP-1,2-dioctadec-11-enoylglycerol + L-Serine → CMP + H+ + Phosphatidylserine (dioctadec-11-enoyl, n-C18:1)  (cytosol)
   Genes: WP_016878262.1

53. Phosphatidylserine decarboxylase (n-C18:1), EC 4.1.1.65
   H+ + Phosphatidylserine (dioctadec-11-enoyl, n-C18:1) → CO2 + Phosphatidylethanolamine (dioctadec-11-enoyl, n-C18:1)  (cytosol)

54. Lysophospholipase L2 (2-acylglycerophosphoethanolamine, n-C16:0), EC 3.1.1.5
   2-Acyl-sn-glycero-3-phosphoethanolamine (n-C16:0) + H2O → Sn-Glycero-3-phosphoethanolamine + H+ + Hexadecanoate (n-C16:0)  (cytosol)
   Genes: WP_016877762.1

55. Glycerophosphodiester phosphodiesterase (Glycerophosphoethanolamine), EC 3.1.4.46
   Sn-Glycero-3-phosphoethanolamine + H2O → Ethanolamine + Glycerol 3-phosphate + H+  (cytosol)
   Genes: WP_016872927.1 or WP_016876731.1

56. Glycerol-3-phosphate acyltransferase (C14:0), EC 2.3.1.15
   Glycerol 3-phosphate + Myristoyl-ACP (n-C14:0ACP) → 1-tetradecanoyl-sn-glycerol 3-phosphate + Acyl carrier protein  (cytosol)

57. 1-tetradecanoyl-sn-glycerol 3-phosphate O-acyltransferase (n-C14:0), EC 2.3.1.51
   1-tetradecanoyl-sn-glycerol 3-phosphate + Myristoyl-ACP (n-C14:0ACP) → Acyl carrier protein + 1,2-ditetradecanoyl-sn-glycerol 3-phosphate  (cytosol)
   Genes: WP_016872488.1 or WP_016874224.1 or WP_016876394.1

58. Glycerol-3-phosphate acyltransferase (C16:0), EC 2.3.1.15
   Glycerol 3-phosphate + Palmitoyl-ACP (n-C16:0ACP) → 1-hexadecanoyl-sn-glycerol 3-phosphate + Acyl carrier protein  (cytosol)
   Genes: WP_016874723.1 or WP_016877904.1

59. 1-hexadecanoyl-sn-glycerol 3-phosphate O-acyltransferase (n-C16:0), EC 2.3.1.51
   1-hexadecanoyl-sn-glycerol 3-phosphate + Palmitoyl-ACP (n-C16:0ACP) → Acyl carrier protein + 1,2-dihexadecanoyl-sn-glycerol 3-phosphate  (cytosol)
   Genes: WP_016872488.1 or WP_016874224.1 or WP_016876394.1 or WP_026087474.1

60. Glycerol-3-phosphate acyltransferase (C16:1), EC 2.3.1.15
   Glycerol 3-phosphate + Cis-hexadec-9-enoyl-[acyl-carrier protein] (n-C16:1) → 1-hexadec-9-enoyl-sn-glycerol 3-phosphate + Acyl carrier protein  (cytosol)
   Genes: WP_016874723.1 or WP_016877904.1

61. 1-hexadec-7-enoyl-sn-glycerol 3-phosphate O-acyltransferase (n-C16:1), EC 2.3.1.51
   1-hexadec-9-enoyl-sn-glycerol 3-phosphate + Cis-hexadec-9-enoyl-[acyl-carrier protein] (n-C16:1) → Acyl carrier protein + 1,2-dihexadec-9-enoyl-sn-glycerol 3-phosphate  (cytosol)
   Genes: WP_016872488.1 or WP_016874224.1 or WP_016876394.1 or WP_026087474.1

62. Glycerol-3-phosphate acyltransferase (C18:0), EC 2.3.1.15
   Glycerol 3-phosphate + Octadecanoyl-ACP (n-C18:0ACP) → 1-octadecanoyl-sn-glycerol 3-phosphate + Acyl carrier protein  (cytosol)
   Genes: WP_016874723.1 or WP_016877904.1

63. 1-octadecanoyl-sn-glycerol 3-phosphate O-acyltransferase (n-C18:0), EC 2.3.1.51
   1-octadecanoyl-sn-glycerol 3-phosphate + Octadecanoyl-ACP (n-C18:0ACP) → Acyl carrier protein + 1,2-dioctadecanoyl-sn-glycerol 3-phosphate  (cytosol)
   Genes: WP_016872488.1 or WP_016874224.1 or WP_016876394.1 or WP_026087474.1

64. Glycerol-3-phosphate acyltransferase (C18:1), EC 2.3.1.15
   Glycerol 3-phosphate + Cis-octadec-11-enoyl-[acyl-carrier protein] (n-C18:1) → 1-octadec-11-enoyl-sn-glycerol 3-phosphate + Acyl carrier protein  (cytosol)
   Genes: WP_016874723.1 or WP_016877904.1

65. 1-octadec-7-enoyl-sn-glycerol 3-phosphate O-acyltransferase (n-C18:1), EC 2.3.1.51
   1-octadec-11-enoyl-sn-glycerol 3-phosphate + Cis-octadec-11-enoyl-[acyl-carrier protein] (n-C18:1) → Acyl carrier protein + 1,2-dioctadec-11-enoyl-sn-glycerol 3-phosphate  (cytosol)
   Genes: WP_016872488.1 or WP_016874224.1 or WP_016876394.1 or WP_026087474.1

66. Glycerol-3-phosphate dehydrogenase (NAD), EC 1.1.1.94
   Glycerol 3-phosphate + NAD+ ⇌ Dihydroxyacetone phosphate + H+ + NADH  (cytosol)
   Genes: WP_016872573.1 or WP_016877313.1

67. Lysophospholipase L2 (2-acylglycerophosphoethanolamine, n-C16:1)
   2-Acyl-sn-glycero-3-phosphoethanolamine (n-C16:1) + H2O → Sn-Glycero-3-phosphoethanolamine + H+ + Hexadecenoate (n-C16:1)  (cytosol)

68. Lysophospholipase L2 (2-acylglycerophosphoethanolamine, n-C18:0), EC 3.1.1.5
   2-Acyl-sn-glycero-3-phosphoethanolamine (n-C18:0) + H2O → Sn-Glycero-3-phosphoethanolamine + H+ + Octadecanoate (n-C18:0)  (cytosol)
   Genes: WP_016877762.1

69. Lysophospholipase L2 (2-acylglycerophosphoglycerol, n-C18:1)
   2-Acyl-sn-glycero-3-phosphoglycerol (n-C18:1) + H2O → Glycerophosphoglycerol + H+ + Octadecenoate (n-C18:1)  (cytosol)

70. Glycerophosphodiester phosphodiesterase (Glycerophosphoglycerol), EC 3.1.4.46
   Glycerophosphoglycerol + H2O → Glycerol + Glycerol 3-phosphate + H+  (cytosol)
   Genes: WP_016872927.1

71. Phosphatidylglycerol phosphate phosphatase (periplasm, n-C16:0), EC 3.1.3.27
   H2O + Phosphatidylglycerophosphate (dihexadecanoyl, n-C16:0) → Phosphatidylglycerol (dihexadecanoyl, n-C16:0) + Phosphate  (periplasm)

72. Cardiolipin synthase (periplasmic, n-C16:0)
   2 Phosphatidylglycerol (dihexadecanoyl, n-C16:0) ⇌ Cardiolipin (tetrahexadecanoyl, n-C16:0) + Glycerol  (periplasm)
   Genes: WP_016877940.1

73. Cardiolipin hydrolase (periplasm, n-C16:0)
   Cardiolipin (tetrahexadecanoyl, n-C16:0) + H2O → H+ + 1,2-dihexadecanoyl-sn-glycerol 3-phosphate + Phosphatidylglycerol (dihexadecanoyl, n-C16:0)  (periplasm)

74. Phosphatidate phosphatase (periplasmic, n-C16:0), EC 3.1.3.4
   H2O + 1,2-dihexadecanoyl-sn-glycerol 3-phosphate → 1,2-Diacyl-sn-glycerol (dihexadecanoyl, n-C16:0) + Phosphate  (periplasm)

75. Cardiolipin synthase (periplasmic, n-C12:0)
   2 Phosphatidylglycerol (didodecanoyl, n-C12:0) ⇌ Cardiolipin (tetradodecanoyl, n-C12:0) + Glycerol  (periplasm)
   Genes: WP_016877940.1

76. Cardiolipin hydrolase (periplasm, n-C12:0)
   Cardiolipin (tetradodecanoyl, n-C12:0) + H2O → H+ + 1,2-didodecanoyl-sn-glycerol 3-phosphate + Phosphatidylglycerol (didodecanoyl, n-C12:0)  (periplasm)

77. Phosphatidate phosphatase (periplasmic, n-C12:0)
   H2O + 1,2-didodecanoyl-sn-glycerol 3-phosphate → 1,2-Diacyl-sn-glycerol (didodecanoyl, n-C12:0) + Phosphate  (periplasm)

78. Phospholipase A2 (phosphatidate, n-C12:0) (periplasm), EC 3.1.1.4
   H2O + 1,2-didodecanoyl-sn-glycerol 3-phosphate → 1-dodecanoyl-sn-glycerol 3-phosphate + Dodecanoate (n-C12:0) + H+  (periplasm)

79. Lysophospholipase L1 (2-acylglycerophosphotidate, n-C12:0) (periplasm), EC 3.1.1.5
   1-dodecanoyl-sn-glycerol 3-phosphate + H2O → Dodecanoate (n-C12:0) + Glycerol 3-phosphate + H+  (periplasm)

80. Cardiolipin synthase (periplasmic, n-C14:0)
   2 Phosphatidylglycerol (ditetradecanoyl, n-C14:0) ⇌ Cardiolipin (tetratetradecanoyl, n-C14:0) + Glycerol  (periplasm)
   Genes: WP_016877940.1

81. Cardiolipin hydrolase (periplasm, n-C14:0)
   Cardiolipin (tetratetradecanoyl, n-C14:0) + H2O → H+ + 1,2-ditetradecanoyl-sn-glycerol 3-phosphate + Phosphatidylglycerol (ditetradecanoyl, n-C14:0)  (periplasm)

82. Phosphatidate phosphatase (periplasmic, n-C14:0)
   H2O + 1,2-ditetradecanoyl-sn-glycerol 3-phosphate → 1,2-Diacyl-sn-glycerol (ditetradecanoyl, n-C14:0) + Phosphate  (periplasm)

83. Phospholipase A2 (phosphatidate, n-C14:0) (periplasm), EC 3.1.1.4
   H2O + 1,2-ditetradecanoyl-sn-glycerol 3-phosphate → 1-tetradecanoyl-sn-glycerol 3-phosphate + H+ + Tetradecanoate (n-C14:0)  (periplasm)

84. Lysophospholipase L1 (2-acylglycerophosphotidate, n-C14:0) (periplasm), EC 3.1.1.5
   1-tetradecanoyl-sn-glycerol 3-phosphate + H2O → Glycerol 3-phosphate + H+ + Tetradecanoate (n-C14:0)  (periplasm)

85. Cardiolipin synthase (periplasmic, n-C16:1)
   2 Phosphatidylglycerol (dihexadec-9-enoyl, n-C16:1) ⇌ Cardiolipin (tetrahexadec-9-enoyl, n-C16:1) + Glycerol  (periplasm)
   Genes: WP_016877940.1

86. Cardiolipin hydrolase (periplasm, n-C16:1)
   Cardiolipin (tetrahexadec-9-enoyl, n-C16:1) + H2O → H+ + 1,2-dihexadec-9-enoyl-sn-glycerol 3-phosphate + Phosphatidylglycerol (dihexadec-9-enoyl, n-C16:1)  (periplasm)

87. Phosphatidate phosphatase (periplasmic, n-C16:1)
   H2O + 1,2-dihexadec-9-enoyl-sn-glycerol 3-phosphate → 1,2-Diacyl-sn-glycerol (dihexadec-9-enoyl, n-C16:1) + Phosphate  (periplasm)

88. Cardiolipin synthase (periplasmic, n-C18:0)
   2 Phosphatidylglycerol (dioctadecanoyl, n-C18:0) ⇌ Cardiolipin (tetraoctadecanoyl, n-C18:0) + Glycerol  (periplasm)
   Genes: WP_016877940.1

89. Cardiolipin hydrolase (periplasm, n-C18:0)
   Cardiolipin (tetraoctadecanoyl, n-C18:0) + H2O → H+ + 1,2-dioctadecanoyl-sn-glycerol 3-phosphate + Phosphatidylglycerol (dioctadecanoyl, n-C18:0)  (periplasm)

90. Phosphatidate phosphatase (periplasmic, n-C18:0)
   H2O + 1,2-dioctadecanoyl-sn-glycerol 3-phosphate → 1,2-Diacyl-sn-glycerol (dioctadecanoyl, n-C18:0) + Phosphate  (periplasm)

91. Cardiolipin synthase (periplasmic, n-C18:1)
   2 Phosphatidylglycerol (dioctadec-11-enoyl, n-C18:1) ⇌ Cardiolipin (tetraoctadec-11-enoyl, n-C18:1) + Glycerol  (periplasm)
   Genes: WP_016877940.1

92. Cardiolipin hydrolase (periplasm, n-C18:1)
   Cardiolipin (tetraoctadec-11-enoyl, n-C18:1) + H2O → H+ + 1,2-dioctadec-11-enoyl-sn-glycerol 3-phosphate + Phosphatidylglycerol (dioctadec-11-enoyl, n-C18:1)  (periplasm)

93. Phosphatidate phosphatase (periplasmic, n-C18:1)
   H2O + 1,2-dioctadec-11-enoyl-sn-glycerol 3-phosphate → 1,2-Diacyl-sn-glycerol (dioctadec-11-enoyl, n-C18:1) + Phosphate  (periplasm)

94. Phospholipase A1 (phosphatidylglycerol, n-C18:1) (periplasm)
   H2O + Phosphatidylglycerol (dioctadec-11-enoyl, n-C18:1) → 2-Acyl-sn-glycero-3-phosphoglycerol (n-C18:1) + H+ + Octadecenoate (n-C18:1)  (periplasm)

95. Phosphatidylglycerol phosphate phosphatase (periplasm, n-C16:1), EC 3.1.3.27
   H2O + Phosphatidylglycerophosphate (dihexadec-9-enoyl, n-C16:1) → Phosphatidylglycerol (dihexadec-9-enoyl, n-C16:1) + Phosphate  (periplasm)

96. Phosphatidylglycerol phosphate phosphatase (periplasm, n-C18:0), EC 3.1.3.27
   H2O + Phosphatidylglycerophosphate (dioctadecanoyl, n-C18:0) → Phosphatidylglycerol (dioctadecanoyl, n-C18:0) + Phosphate  (periplasm)

97. Phosphatidylglycerol phosphate phosphatase (periplasm, n-C18:1), EC 3.1.3.27
   H2O + Phosphatidylglycerophosphate (dioctadec-11-enoyl, n-C18:1) → Phosphatidylglycerol (dioctadec-11-enoyl, n-C18:1) + Phosphate  (periplasm)

98. Phospholipase A1 (phosphatidylethanolamine, n-C12:0) (periplasm)
   H2O + Phosphatidylethanolamine (didodecanoyl, n-C12:0) → 2-Acyl-sn-glycero-3-phosphoethanolamine (n-C12:0) + Dodecanoate (n-C12:0) + H+  (periplasm)

99. Phospholipase A1 (phosphatidylethanolamine, n-C14:0) (periplasm)
   H2O + Phosphatidylethanolamine (ditetradecanoyl, n-C14:0) → 2-Acyl-sn-glycero-3-phosphoethanolamine (n-C14:0) + H+ + Tetradecanoate (n-C14:0)  (periplasm)

100. Phospholipase A1 (phosphatidylethanolamine, n-C14:1) (periplasm)
   H2O + Phosphatidylethanolamine (ditetradec-7-enoyl, n-C14:1) → 2-Acyl-sn-glycero-3-phosphoethanolamine (n-C14:1) + H+ + Tetradecenoate (n-C14:1)  (periplasm)

101. Phospholipase A1 (phosphatidylethanolamine, n-C16:0) (periplasm), EC 3.1.1.32
   H2O + Phosphatidylethanolamine (dihexadecanoyl, n-C16:0) → 2-Acyl-sn-glycero-3-phosphoethanolamine (n-C16:0) + H+ + Hexadecanoate (n-C16:0)  (periplasm)

102. Phospholipase A1 (phosphatidylethanolamine, n-C16:1) (periplasm)
   H2O + Phosphatidylethanolamine (dihexadec-9enoyl, n-C16:1) → 2-Acyl-sn-glycero-3-phosphoethanolamine (n-C16:1) + H+ + Hexadecenoate (n-C16:1)  (periplasm)

103. Phospholipase A1 (phosphatidylethanolamine, n-C18:0) (periplasm), EC 3.1.1.32
   H2O + Phosphatidylethanolamine (dioctadecanoyl, n-C18:0) → 2-Acyl-sn-glycero-3-phosphoethanolamine (n-C18:0) + H+ + Octadecanoate (n-C18:0)  (periplasm)

Genes: WP_016873821.1, WP_016874861.1, WP_016872488.1, WP_016874224.1, WP_016876394.1, WP_026087474.1, WP_016876630.1, WP_016877940.1, WP_016873542.1, WP_016872530.1, WP_016874723.1, WP_016877904.1, WP_016872573.1, WP_016877313.1, WP_016872927.1, WP_016876731.1, WP_016877762.1, WP_016879337.1, WP_016878262.1